Oxidoreductases: acting on NADH or NADPH (EC 1.6) in the metabolic network bigg_iYL1228 of Klebsiella pneumoniae subsp. pneumoniae (strain ATCC 700721 / MGH 78578)

- NADH dehydrogenase (demethylmenaquinone-8 & 0 protons) (NADH9): NADH + H(+) + 2-demethylmenaquinone-8 => NAD(+) + 2-demethylmenaquinol-8 [cytoplasm]. Genes: KPN_01106. EC 1.6.5.2
- NADPH Quinone Reductase (Ubiquinone-8) (NADPHQR2): ubiquinone-8 + NADPH + H(+) => ubiquinol-8 + NADP(+) [cytoplasm]. Genes: KPN_03442. EC 1.6.5.2
- NADPH Quinone Reductase (2-Demethylmenaquinone-8) (NADPHQR4): NADPH + H(+) + 2-demethylmenaquinone-8 => NADP(+) + 2-demethylmenaquinol-8 [cytoplasm]. Genes: KPN_03442. EC 1.6.5.2
- NAD transhydrogenase (NADTRHD): NAD(+) + NADPH => NADH + NADP(+) [cytoplasm]. Genes: (KPN_01526 and KPN_01527) or KPN78578_42060. EC 1.6.1.1
- NADH dehydrogenase (ubiquinone-8 ) (NADH5): NADH + ubiquinone-8 + H(+) => ubiquinol-8 + NAD(+) [cytoplasm]. Genes: KPN_01106. EC 1.6.5.9
